# Vesicle trafficking > ER export trafficking > Coat protein II (COPII) coatomer machinery

Organism: Malus domestica
Source: MapMan bin assignment (PLAZA 5.0)

Vesicle trafficking > ER export trafficking > Coat protein II (COPII) coatomer machinery > coat protein complex (18):
- MD02G1169200
- MD02G1230100
- MD02G1300000
- MD04G1022100
- MD04G1188900
- MD04G1211400
- MD07G1024900
- MD07G1082300
- MD09G1041000
- MD09G1205500
- MD12G1201700
- MD13G1230500
- MD14G1124000
- MD15G1281700
- MD16G1009900
- MD16G1235300
- MD17G1042300
- MD17G1185700

Vesicle trafficking > ER export trafficking > Coat protein II (COPII) coatomer machinery > coat protein recruiting (12):
MD13G1024400, MD11G1315700, MD06G1059400, MD16G1157800, MD03G1296300, MD02G1211000, MD04G1194800, MD12G1207000, MD16G1157700, MD16G1027100, MD00G1171200, MD07G1114300

Identifier: 22.1.1
Parent bin: Vesicle trafficking > ER export trafficking
Child terms with annotated genes: Vesicle trafficking > ER export trafficking > Coat protein II (COPII) coatomer machinery > coat protein complex (18); Vesicle trafficking > ER export trafficking > Coat protein II (COPII) coatomer machinery > coat protein recruiting (12)
